Organism: Paraclostridium bifermentans. Proteins placed by automatic annotation (unreviewed entries).

Sub-pathway: D-ribose 5-phosphate from beta-D-ribopyranose
Step 1 of 2: D-ribose pyranase (EC 5.4.99.62). Genes: rbsD (D4A35_02130, A0A5P3XBR4), rbsD (D4A35_17330, A0A5P3XJT1)
  beta-D-ribopyranose = beta-D-ribofuranose [RHEA:25432]
Step 2 of 2: ribokinase (EC 2.7.1.15). Genes: rbsK (D4A35_02135, A0A1X2JL74), rbsK (D4A35_17325, A0A5P3XJT6)
  D-ribose + ATP = D-ribose 5-phosphate + ADP + H(+) [RHEA:13697]

Pathway: D-ribose degradation (carbohydrate metabolism) in Paraclostridium bifermentans.
